D-alanine biosynthesis in Endomicrobium proavitum

Class: Amino-acid biosynthesis. Proteins placed by automatic annotation (unreviewed entries).

Sub-pathway: D-alanine from L-alanine
Step 1 of 1: alanine racemase (EC 5.1.1.1). Genes: alr (Epro_0017, A0A0G3WFG0)
  L-alanine = D-alanine [RHEA:20249]
